MapMan bin: Protein homeostasis > proteolysis > metallopeptidase activities > M48 families > zinc metalloprotease (PGM48)
Species: Utricularia gibba
Database: MapMan bin assignment (PLAZA 5.0)
Identifier: 19.4.5.5.1
Parent bin: Protein homeostasis > proteolysis > metallopeptidase activities > M48 families

Genes assigned to this bin (1):
- unitig_52.g17654
